A KEGG organism pathway
Organism: Vermiphilus pyriformis (Prokaryotes > Bacteria > Bacteria incertae sedis > Vermiphilus)
Derived from the reference map by orthology, which does not show that the pathway is active here.

Genes:
secY (KG892_05400): preprotein translocase subunit SecY [K03076]
secE (KG892_04900): preprotein translocase subunit SecE [K03073]
secG (KG892_02955): preprotein translocase subunit SecG [K03075]
secD (KG892_00045): protein translocase subunit SecD [K03072]
secF (KG892_02585): protein translocase subunit SecF [K03074]
yidC (KG892_05230): membrane protein insertase YidC [K03217]
secA (KG892_03510): preprotein translocase subunit SecA [K03070; EC 7.4.2.8]
ffh (KG892_05080): signal recognition particle protein [K03106; EC 3.6.5.4]
ftsY (KG892_03760): signal recognition particle-docking protein FtsY [K03110]
lepB (KG892_01810): signal peptidase I [K03100; EC 3.4.21.89]
lspA (KG892_02210): signal peptidase II [K03101; EC 3.4.23.36]

Name of this pathway: Protein export - Vermiphilus pyriformis
KEGG pathway vpm03060
Class: Genetic Information Processing > Folding, sorting and degradation
